Citric Acid Cycle in Phycisphaera mikurensis NBRC 102666
Subsystem of EMBL GEMs Phycisphaera mikurensis NBRC 102666, a genome-scale metabolic model of Phycisphaera mikurensis NBRC 102666. It holds 10 reactions and 9 genes.
The model file names no subsystems; reactions are grouped by the subsystem or pathway that their identifiers have in BiGG, VMH, KEGG or MetaCyc, so a group may be only a fragment of its pathway.

1. Oxoglutarate dehydrogenase (dihydrolipoamide S-succinyltransferase), EC 2.3.1.61
   CoA + S Succinyldihydrolipoamide -> Succinyl-CoA + Dihydrolipoamide  (cytosol)
   Genes: WP_014438526.1

2. Succinyl-CoA synthetase (ADP-forming), EC 6.2.1.5
   ATP + CoA + Succinate <-> ADP + Phosphate + Succinyl-CoA  (cytosol)
   Genes: WP_014437608.1 and WP_014437661.1

3. Fumarase, EC 4.2.1.2
   Fumarate + H2O <-> L-Malate  (cytosol)
   Genes: WP_014436910.1

4. Malate dehydrogenase, EC 1.1.1.37
   L-Malate + NAD+ <-> H+ + NADH + Oxaloacetate  (cytosol)
   Genes: WP_014437202.1

5. Citrate synthase, EC 2.3.3.3
   Acetyl-CoA + H2O + Oxaloacetate -> Citrate + CoA + H+  (cytosol)
   Genes: WP_014436205.1

6. Aconitase, EC 4.2.1.3
   Citrate <-> Isocitrate  (cytosol)
   Genes: WP_014437244.1

7. Aconitase (half-reaction B, Isocitrate hydro-lyase), EC 4.2.1.3
   Cis-Aconitate + H2O <-> Isocitrate  (cytosol)
   Genes: WP_014437244.1

8. Isocitrate dehydrogenase (NADP), EC 1.1.1.42
   Isocitrate + NADP+ <-> 2-Oxoglutarate + CO2 + NADPH  (cytosol)
   Genes: WP_014436757.1

9. 2 oxoglutarate decarboxylase, EC 4.1.1.71
   2-Oxoglutarate + H+ -> CO2 + Succinic semialdehyde  (cytosol)
   Genes: WP_014435718.1

10. Aconitase (half-reaction A, Citrate hydro-lyase), EC 4.2.1.3
   Citrate <-> Cis-Aconitate + H2O  (cytosol)
   Genes: WP_014437244.1

Genes: WP_014437244.1, WP_014438526.1, WP_014436205.1, WP_014436910.1, WP_014436757.1, WP_014437202.1, WP_014435718.1, WP_014437608.1, WP_014437661.1